Organism: Subsaximicrobium wynnwilliamsii. Proteins placed by automatic annotation (unreviewed entries).

Other members. Genes: fahA (ESY86_17105, A0A5C6ZE54)

Pathway: L-phenylalanine degradation (amino-acid degradation) in Subsaximicrobium wynnwilliamsii.
